A KEGG organism pathway
Organism: Tepidibacter hydrothermalis (Prokaryotes > Bacteria > Clostridia > Tepidibacter)
Projected from a reference pathway through KEGG orthologs, so not all of it need apply to this organism.

Reaction sequence 1 (genes listed for only part of it)
1) D-Mannose => D-Mannose 6-phosphate. Reaction R01326. No gene is listed for this step.
2) D-Mannose 6-phosphate <=> D-Mannose 1-phosphate (R01818, EC 5.4.2.8). Catalysed by mannose-1-phosphate guanylyltransferase / phosphomannomutase: P4S50_06185.
3) D-Mannose 1-phosphate => GDP-mannose. GTP + D-Mannose 1-phosphate <=> Diphosphate + GDP-mannose (R00885, EC 2.7.7.13). Catalysed by mannose-1-phosphate guanylyltransferase / phosphomannomutase: P4S50_06185.

Further reactions
D-Fructose 6-phosphate => D-Fructose 1,6-bisphosphate. ATP + D-Fructose 6-phosphate <=> ADP + D-Fructose 1,6-bisphosphate (R00756, EC 2.7.1.11). Catalysed by 6-phosphofructokinase 1: pfkA (P4S50_01780).
D-Fructose 1,6-bisphosphate => D-Fructose 6-phosphate. D-Fructose 1,6-bisphosphate + H2O <=> D-Fructose 6-phosphate + Orthophosphate (R00762, EC 3.1.3.11). Catalysed by fructose-1,6-bisphosphatase II: glpX (P4S50_00485), glpX (P4S50_00490).
D-Fructose 1,6-bisphosphate <=> D-Glyceraldehyde 3-phosphate. D-Fructose 1,6-bisphosphate <=> Glycerone phosphate + D-Glyceraldehyde 3-phosphate (R01068, EC 4.1.2.13). Catalysed by fructose-bisphosphate aldolase, class II: fba (P4S50_15565), fba (P4S50_15570).
D-Glyceraldehyde 3-phosphate <=> Glycerone phosphate (R01015, EC 5.3.1.1). Catalysed by triosephosphate isomerase (TIM): tpiA (P4S50_04115).
D-Fructose 1-phosphate <=> Glycerone phosphate + D-Glyceraldehyde (R02568, EC 4.1.2.13). Catalysed by fructose-bisphosphate aldolase, class II: fba.
D-Fructose 1-phosphate => D-Fructose 1,6-bisphosphate. ATP + D-Fructose 1-phosphate <=> ADP + D-Fructose 1,6-bisphosphate (R13203, EC 2.7.1.56). Catalysed by 1-phosphofructokinase: pfkB (P4S50_03635).
D-Fructose => D-Fructose 1-phosphate. Protein N(pi)-phospho-L-histidine + D-Fructose <=> Protein histidine + D-Fructose 1-phosphate (R03232, EC 2.7.1.202). Catalysed by fructose PTS system EIIBC or EIIC component: P4S50_03640.
D-Allose 6-phosphate <=> D-Allulose 6-phosphate (R09030, EC 5.3.1.6). Catalysed by ribose 5-phosphate isomerase B: rpiB (P4S50_00550).

Name of this pathway: Fructose and mannose metabolism - Tepidibacter hydrothermalis
KEGG pathway thyr00051
Class: Metabolism > Carbohydrate metabolism
